MapMan bin: RNA processing > pre-mRNA splicing > U2-type-intron-specific major spliceosome > U2 small nuclear ribonucleoprotein particle (snRNP) > splicing factor 3B complex > component SF3B3
Species: Elaeis guineensis
Database: MapMan bin assignment (PLAZA 5.0)
Identifier: 16.2.1.2.4.3
Parent bin: RNA processing > pre-mRNA splicing > U2-type-intron-specific major spliceosome > U2 small nuclear ribonucleoprotein particle (snRNP) > splicing factor 3B complex

Genes assigned to this bin (2):
- p5.00_sc00035_p0110
- p5.00_sc00036_p0020
